Tetrahydrofolate interconversion in Hoylesella marshii DSM 16973 = JCM 13450

Class: One-carbon metabolism. Proteins placed by automatic annotation (unreviewed entries).

Member: glycine hydroxymethyltransferase (EC 2.1.2.1). Genes: glyA (HMPREF0658_0097, E0NPJ6)
  (6R)-5,10-methylene-5,6,7,8-tetrahydrofolate + glycine + H2O = (6S)-5,6,7,8-tetrahydrofolate + L-serine [RHEA:15481]
Member: methylenetetrahydrofolate dehydrogenase (NADP(+)) (EC 1.5.1.5); methenyltetrahydrofolate cyclohydrolase (EC 3.5.4.9). Genes: folD (HMPREF0658_1716, E0NU63)
  (6R)-5,10-methylene-5,6,7,8-tetrahydrofolate + NADP(+) = (6R)-5,10-methenyltetrahydrofolate + NADPH [RHEA:22812]
  (6R)-5,10-methenyltetrahydrofolate + H2O = (6R)-10-formyltetrahydrofolate + H(+) [RHEA:23700]
